Regulon: OB04G23000 targets
Species: Oryza brachyantha
Database: PlantRegMap
Method: promoter scan with the factor's binding motif, no further support

Genes with the motif in their promoter (398):
OB09G23770, OB01G11320, OB03G29090, OB10G19920, OB10G21740, OB10G15940, OB01G13070, OB09G22160, OB06G14450, OB10G16860, OB06G23970, OB02G11930, OB05G11560, OB08G11170, OB11G23570, OB11G27770, OB06G15250, OB05G28630, OB11G23640, OB02G10440, OB12G13460, OB07G20010, OB12G11350, OB04G28330, OB08G14560,
OB11G15640, OB02G17270, OB12G18260, OB02G24960, EPlOBRG00000001817, OB06G33950, OB09G14550, OB02G34190, EPlOBRG00000000708, OB09G19910, OB04G31860, OB07G32670, OB06G18590, EPlOBRG00000001460, OB05G16400, OB01G46240, OB06G16780, OB09G23060, OB12G16810, OB07G13480, OB0188G10010, OB12G18370, OB07G12080, OB09G16700, OB03G13610,
OB02G32560, OB04G16520, OB04G24510, OB06G22200, OB12G19770, OB10G10320, OB02G13330, OB07G17620, OB02G40170, OB03G33230, OB10G24150, OB10G19930, EPlOBRG00000001142, OB07G12570, OB07G14790, OB12G25510, OB05G10340, OB05G12620, OB07G29150, OB04G29690, OB12G17370, OB07G23230, OB05G33570, EPlOBRG00000000123, OB03G47210,
OB10G22950, OB06G22440, OB04G36710, OB01G34050, OB11G17720, OB11G20170, EPlOBRG00000001549, OB05G16110, OB06G18130, OB03G33630, OB01G29770, OB07G23410, OB01G34680, OB08G11160, OB12G23080, OB01G24080, EPlOBRG00000000390, OB04G16830, OB06G22840, OB11G16370, OB12G15840, OB03G15920, OB12G22350, OB02G24120, OB03G20710,
OB01G46640, OB08G17660, OB02G25610, OB02G40980, OB12G16790, OB11G25250, OB07G10370, OB08G23770, OB11G20850, OB02G41380, OB09G21960, OB0320G10010, EPlOBRG00000000132, OB08G26930, OB03G43070, OB07G20160, OB02G34820, OB02G41830, OB11G24840, OB06G20180, EPlOBRG00000001348, OB03G36400, OB01G33470, OB06G26290, OB07G30820,
OB02G41840, OB03G40800, OB03G47620, OB07G32950, OB10G23770, OB10G14370, EPlOBRG00000001837, OB04G22540, OB04G22600, OB02G29830, OB12G13110, OB05G16000, OB03G20320, OB07G26000, OB01G36250, OB10G19380, OB08G30950, OB03G19860, OB11G12180, OB10G13570, OB02G45380, OB06G24400, OB09G25500, OB06G17000, OB02G36060,
OB06G25890, OB05G23700, OB09G10180, OB04G30370, OB05G15210, OB01G30360, OB01G12630, OB06G13690, OB04G16510, OB12G18030, EPlOBRG00000000984, OB01G27740, OB0086G10010, EPlOBRG00000001167, OB10G15680, OB08G26030, OB05G23260, OB02G44000, OB05G19500, OB01G48530, OB03G23070, OB06G35300, OB10G19390, OB07G27000, OB09G14360,
OB01G43440, OB02G19800, OB01G20970, OB10G26360, OB08G30850, OB05G22220, OB03G44150, OB12G19400, OB07G13750, OB0048G10060, OB07G26980, OB03G29010, OB05G20710, OB09G15680, OB04G14890, OB0336G10010, OB12G26070, OB01G53990, OB02G10390, OB07G16350, EPlOBRG00000000134, OB07G18990, EPlOBRG00000001422, OB01G30470, OB06G12530,
OB03G10300, OB11G17240, EPlOBRG00000001169, OB07G14360, OB03G31180, OB03G42540, OB01G46250, OB03G48840, OB02G14870, OB0275G10010, OB02G39340, OB06G10930, OB02G36760, OB02G34730, OB04G33780, OB07G11450, OB01G41300, OB08G20610, OB10G11170, OB04G10750, OB08G10860, OB11G21430, OB10G17820, OB06G23600, OB06G30170,
OB09G13580, OB04G21530, OB11G21020, OB05G35290, OB06G12990, OB03G19590, OB04G26710, EPlOBRG00000001802, OB11G13320, OB03G47490, OB03G43330, OB05G14980, OB04G15030, OB03G22690, OB07G28380, OB03G33680, OB06G35900, OB05G34530, EPlOBRG00000000101, OB06G16760, OB10G21720, OB02G35920, OB06G26280, OB09G26490, OB01G34190,
EPlOBRG00000000736, OB11G14700, OB01G35630, OB01G41570, OB03G22970, OB02G25450, OB03G10160, OB03G34240, OB09G21480, OB08G16630, OB04G16740, OB02G10970, OB01G18950, OB06G32470, OB08G24930, OB06G31200, EPlOBRG00000000251, OB02G34620, OB02G34830, OB08G28470, OB09G26770, OB12G24430, EPlOBRG00000001120, EPlOBRG00000001029, OB11G12960,
OB01G51610, OB09G21860, OB04G23170, OB05G12410, OB08G29990, OB03G29690, OB12G15180, OB01G51690, OB12G11840, OB11G19830, EPlOBRG00000001051, OB01G50310, OB09G23450, EPlOBRG00000001123, EPlOBRG00000000620, OB08G13760, OB06G10360, OB06G21130, OB04G15040, OB07G28490, OB04G12380, OB02G12900, EPlOBRG00000000648, NCS6, OB11G22500,
OB11G22060, OB01G50450, OB04G18020, OB02G11810, OB01G24330, OB08G25220, OB03G19840, OB03G43250, OB03G23060, OB03G41330, OB05G33200, OB11G21160, OB02G28260, OB01G37760, OB11G25400, OB07G28150, OB01G12960, OB03G24950, OB04G30020, OB12G23580, OB03G21390, OB05G15220, OB07G19410, OB06G10020, OB01G26870,
OB08G14460, OB01G40590, OB03G25120, OB11G18250, OB06G12700, OB03G42410, OB01G24910, OB03G21980, OB01G29780, OB03G30850, OB07G15490, EPlOBRG00000001028, OB04G16850, OB02G11510, OB10G16910, OB11G27520, OB02G26360, OB05G30820, OB07G25730, EPlOBRG00000000124, OB07G21480, OB06G15690, OB03G14920, OB09G11920, OB09G23100,
OB06G13460, OB06G20060, OB05G14650, OB03G10790, OB02G10310, EPlOBRG00000001252, OB11G25970, OB02G41900, OB03G11010, EPlOBRG00000001086, OB01G38900, OB02G33710, OB01G10060, OB02G17730, OB03G31350, OB05G24740, OB03G38340, EPlOBRG00000000151, OB06G15300, OB04G18960, OB0047G10100, OB06G25800, OB10G18410, OB10G26920, OB01G40370,
EPlOBRG00000000910, OB01G23410, OB01G16400, OB05G18880, OB01G29790, OB11G13200, OB05G16140, OB09G17270, OB04G14880, OB10G26200, OB02G24600, OB01G45260, OB10G11840, OB07G10920, OB08G11820, OB12G10830, OB02G28280, OB06G26110, EPlOBRG00000001588, OB10G16390, OB01G42210, OB05G25640, OB08G27680
